Siroheme biosynthesis in Sedimenticola selenatireducens

Class: Porphyrin-containing compound metabolism. Proteins placed by automatic annotation (unreviewed entries).

Sub-pathway: precorrin-2 from uroporphyrinogen III
Step 1 of 1: uroporphyrinogen-III C-methyltransferase (EC 2.1.1.107); precorrin-2 dehydrogenase (EC 1.3.1.76); sirohydrochlorin ferrochelatase (EC 4.99.1.4). Genes: cobA (FHP88_06895, A0A557SFV7)
  uroporphyrinogen III + 2 S-adenosyl-L-methionine = precorrin-2 + 2 S-adenosyl-L-homocysteine + H(+) [RHEA:32459]
  precorrin-2 + NAD(+) = sirohydrochlorin + NADH + 2 H(+) [RHEA:15613]
  siroheme + 2 H(+) = sirohydrochlorin + Fe(2+) [RHEA:24360]
